# RNA biosynthesis > DNA-dependent RNA polymerase (Pol) complexes

Organism: Eragrostis curvula
Source: MapMan bin assignment (PLAZA 5.0)

RNA biosynthesis > DNA-dependent RNA polymerase (Pol) complexes > Pol I catalytic components (3):
EJB05_23907, EJB05_41549, EJB05_30849

RNA biosynthesis > DNA-dependent RNA polymerase (Pol) complexes > Pol II catalytic components (6):
EJB05_54316 EJB05_27675 EJB05_27013 EJB05_09241 EJB05_53735 EJB05_05427

RNA biosynthesis > DNA-dependent RNA polymerase (Pol) complexes > Pol III catalytic components (2):
EJB05_38937, EJB05_38936

RNA biosynthesis > DNA-dependent RNA polymerase (Pol) complexes > Pol IV catalytic components (7):
EJB05_09417 EJB05_12777 EJB05_12783 EJB05_16875 EJB05_35128 EJB05_39852 EJB05_49418

RNA biosynthesis > DNA-dependent RNA polymerase (Pol) complexes > Pol V catalytic components (4):
EJB05_49418, EJB05_39852, EJB05_09417, EJB05_18942

RNA biosynthesis > DNA-dependent RNA polymerase (Pol) complexes > Pol I-V shared regulatory components (39):
EJB05_00606, EJB05_01100, EJB05_02215, EJB05_02557, EJB05_02731, EJB05_03445, EJB05_03568, EJB05_04246, EJB05_05833, EJB05_11270, EJB05_12811, EJB05_12981, EJB05_13022, EJB05_14864, EJB05_16579, EJB05_16625, EJB05_19836, EJB05_20986, EJB05_25477, EJB05_25929, EJB05_25953, EJB05_28331, EJB05_28354, EJB05_28781, EJB05_28805,
EJB05_29622, EJB05_35449, EJB05_38987, EJB05_39072, EJB05_41135, EJB05_44321, EJB05_44322, EJB05_49483, EJB05_49491, EJB05_49492, EJB05_49499, EJB05_50579, EJB05_55047, EJB05_57013

Identifier: 15.1
Parent bin: RNA biosynthesis
Child terms with annotated genes: RNA biosynthesis > DNA-dependent RNA polymerase (Pol) complexes > Pol I catalytic components (3); RNA biosynthesis > DNA-dependent RNA polymerase (Pol) complexes > Pol II catalytic components (6); RNA biosynthesis > DNA-dependent RNA polymerase (Pol) complexes > Pol III catalytic components (2); RNA biosynthesis > DNA-dependent RNA polymerase (Pol) complexes > Pol IV catalytic components (7); RNA biosynthesis > DNA-dependent RNA polymerase (Pol) complexes > Pol V catalytic components (4); RNA biosynthesis > DNA-dependent RNA polymerase (Pol) complexes > Pol I-V shared regulatory components (39)
